Pathway: Steroid degradation - Streptomyces violaceusniger
KEGG pathway svl00984
Organism: Streptomyces violaceusniger (Prokaryotes > Bacteria > Actinomycetota > Streptomyces)
The steps and any description are KEGG's general ones. This genome's genes are matched to them by orthology.
Class: Metabolism > Xenobiotics biodegradation and metabolism

[Reactions]
  Cholesterol => Cholest-4-en-3-one. Cholesterol + Oxygen <=> Cholest-4-en-3-one + Hydrogen peroxide (R01459, EC 1.1.3.6). Catalysed by cholesterol oxidase: Strvi_5148, Strvi_8680.
  Cholest-4-en-3-one => Delta4-Dafachronic acid. Cholest-4-en-3-one + 6 Reduced ferredoxin + 6 H+ + 3 Oxygen <=> Delta4-Dafachronic acid + 6 Oxidized ferredoxin + 4 H2O (R11357, EC 1.14.15.29). Catalysed by cholest-4-en-3-one 26-monooxygenase: Strvi_7419.
  3-Hydroxy-9,10-secoandrosta-1,3,5(10)-triene-9,17-dione => 3,4-Dihydroxy-9,10-secoandrosta-1,3,5(10)-triene-9,17-dione. 3-Hydroxy-9,10-secoandrosta-1,3,5(10)-triene-9,17-dione + Reduced FMN + Oxygen <=> 3,4-Dihydroxy-9,10-secoandrosta-1,3,5(10)-triene-9,17-dione + FMN + H2O (R09819, EC 1.14.14.12). Catalysed by 3-hydroxy-9,10-secoandrosta-1,3,5(10)-triene-9,17-dione monooxygenase: Strvi_6223; 3-hydroxy-9,10-secoandrosta-1,3,5(10)-triene-9,17-dione monooxygenase reductase component: Strvi_0976, Strvi_4438.
  3-[(3aS,4S,7aS)-7a-Methyl-1,5-dioxo-octahydro-1H-inden-4-yl]propanoate => 3-[(3aS,4S,7aS)-7a-Methyl-1,5-dioxo-octahydro-1H-inden-4-yl]propanoyl-CoA. ATP + 3-[(3aS,4S,7aS)-7a-Methyl-1,5-dioxo-octahydro-1H-inden-4-yl]propanoate + CoA <=> AMP + Diphosphate + 3-[(3aS,4S,7aS)-7a-Methyl-1,5-dioxo-octahydro-1H-inden-4-yl]propanoyl-CoA (R10769, EC 6.2.1.41). Catalysed by HIP---CoA ligase: Strvi_0995.
  5-Androstene-3,17-dione <=> Androstenedione (R09955, EC 5.3.3.1). Catalysed by steroid Delta-isomerase: Strvi_3969, Strvi_3968.
